Organism: Brassica rapa
Source: MapMan bin assignment (PLAZA 5.0)

Genes assigned to this bin (4):
BraA03t13361Z, BraA05t21645Z, BraA06t23446Z, BraA08t32304Z

MapMan bin: Protein modification > glycosylation > N-linked glycosylation > complex N-glycan maturation > class-I alpha-mannosidase I
Identifier: 18.1.1.6.3
Parent bin: Protein modification > glycosylation > N-linked glycosylation > complex N-glycan maturation
